Isopentenyl diphosphate biosynthesis via mevalonate pathway in Vespula vulgaris

Class: Isoprenoid biosynthesis. Proteins placed by automatic annotation (unreviewed entries).

Sub-pathway: isopentenyl diphosphate from (R)-mevalonate
Step 1 of 3: mevalonate kinase (EC 2.7.1.36). Genes: HZH66_002555 (A0A834NHV6)
  (R)-mevalonate + ATP = (R)-5-phosphomevalonate + ADP + H(+) [RHEA:17065]

Not placed at a step:
Member: 5'-(N(7)-methylguanosine 5'-triphospho)-[mRNA] hydrolase (EC 3.6.1.62). Genes: HZH66_001135 (A0A834KQH6)
  a 5'-end (N(7)-methyl 5'-triphosphoguanosine)-ribonucleoside in mRNA + H2O = N(7)-methyl-GDP + a 5'-end phospho-ribonucleoside in mRNA + 2 H(+) [RHEA:67484]
